Menaquinone biosynthesis in Halioglobus maricola IMCC14385

Genome GCF_009388985.1 (Gammaproteobacteria); 4 of 12 orthologous groups present.

- MenH, 2-succinyl-6-hydroxy-2,4-cyclohexadiene-1-carboxylate synthase (COG0596; EC 4.2.99.20): EY643_RS00550 (WP_152660368.1, 523 aa), EY643_RS05395 (WP_152661232.1, 272 aa), EY643_RS05665 (WP_152661282.1, 277 aa), EY643_RS06095 (WP_205743163.1, 324 aa), EY643_RS06230 (WP_152661383.1, 288 aa), EY643_RS06300 (WP_152661397.1, 250 aa), EY643_RS07695 (WP_152661650.1, 272 aa), EY643_RS07780 (WP_205743179.1, 273 aa), EY643_RS07955 (WP_152661694.1, 301 aa), EY643_RS08940 (WP_205743189.1, 289 aa), EY643_RS10470 (WP_152662157.1, 289 aa), EY643_RS11440 (WP_152662328.1, 381 aa), EY643_RS12565 (WP_205743055.1, 267 aa), EY643_RS12905 (WP_170287391.1, 268 aa), EY643_RS12980 (WP_153239637.1, 316 aa), EY643_RS13315 (WP_153239696.1, 277 aa), EY643_RS13785 (WP_153239780.1, 337 aa), EY643_RS16195 (WP_153240202.1, 275 aa), EY643_RS17085 (WP_170287449.1, 358 aa), EY643_RS18325 (WP_153240609.1, 289 aa), EY643_RS18940 (WP_153240722.1, 287 aa)
  5-enolpyruvoyl-6-hydroxy-2-succinyl-cyclohex-3-ene-1-carboxylate = (1R,6R)-6-hydroxy-2-succinyl-cyclohexa-2,4-diene-1-carboxylate + pyruvate
- MenE/FadK, O-succinylbenzoic acid-CoA ligase (COG0318; EC 6.2.1.26): EY643_RS05290 (WP_170287286.1, 559 aa), EY643_RS05795 (WP_152661305.1, 566 aa), EY643_RS06145 (WP_152661369.1, 517 aa), EY643_RS06170 (WP_170287299.1, 517 aa), EY643_RS06875 (WP_170287307.1, 517 aa), EY643_RS06960 (WP_152661518.1, 519 aa), EY643_RS07285 (WP_152661578.1, 514 aa), EY643_RS09120 (WP_152661911.1, 516 aa), EY643_RS09125 (WP_152661912.1, 567 aa), EY643_RS09175 (WP_152661922.1, 542 aa), EY643_RS11375 (WP_152662315.1, 510 aa), EY643_RS13490 (WP_153239726.1, 599 aa), EY643_RS13575 (WP_153239743.1, 538 aa), EY643_RS14290 (WP_153239869.1, 525 aa), EY643_RS17570 (WP_153240465.1, 543 aa), EY643_RS18030 (WP_205743102.1, 526 aa), EY643_RS18330 (WP_153240610.1, 518 aa)
  2-succinylbenzoate + ATP + CoA = 2-succinylbenzoyl-CoA + AMP + diphosphate
- FadM, 1,4-dihydroxy-2-naphthoyl-CoA hydrolase (COG0824; EC 3.1.2.28): EY643_RS03290 (WP_152660862.1, 136 aa), EY643_RS03445 (WP_152660887.1, 144 aa), EY643_RS06420 (WP_152661419.1, 128 aa), EY643_RS07850 (WP_170287322.1, 147 aa), EY643_RS18765 (WP_153240691.1, 149 aa)
  1,4-dihydroxy-2-naphthoyl-CoA + H2O = 1,4-dihydroxy-2-naphthoate + CoA + H(+)
- MenA, 1,4-dihydroxy-2-naphthoate polyprenyltransferase (COG1575; EC 2.5.1.74): EY643_RS14795 (WP_240732725.1, 366 aa), EY643_RS17910 (WP_205743099.1, 305 aa)
  an all-trans-polyprenyl diphosphate + 1,4-dihydroxy-2-naphthoate + H(+) = a 2-demethylmenaquinol + CO2 + diphosphate
Not found in this genome: MenF (COG1169), MenD (COG1165), MenC (COG1441), MenB (COG0447), MqnA (COG1427), Add (COG1816), MtnN (COG0775), MqnD (COG2107)
